Lysine biosynthesis in Muribaculaceae bacterium sp8 (metagenomic species pangenome msp_0680c)
Subsystem of Gut microbiome atlas model msp_0680c, a genome-scale metabolic model of Muribaculaceae bacterium sp8 (metagenomic species pangenome msp_0680c). It holds 14 reactions.
The model file names no subsystems; reactions are grouped by the subsystem or pathway that their identifiers have in BiGG, VMH, KEGG or MetaCyc, so a group may be only a fragment of its pathway.

- 2-Oxoglutarate + L-2-Aminoadipate ⇌ L-Glutamate + 2-Oxoadipate in the cytosol. L-2-Aminoadipate:2-oxoglutarate aminotransferase (EC 2.6.1.39), no gene assigned.
- 2-Oxoglutarate + N-acetyl-LL-2,6-diaminopimelate ⇌ L-Glutamate + L-2-Acetamido-6-oxopimelate in the cytosol. Acetyl-L,L-diaminopimelate aminotransferase (EC 2.6.1.-), no gene assigned.
- 2-Oxoglutarate + N-Succinyl-L-2,6-diaminopimelate ⇌ L-Glutamate + N-Succinyl-L-2-amino-6-oxopimelate in the cytosol. N-Succinyl-L-2,6-diaminoheptanedioate:2-ocoglytarate (EC 2.6.1.17), no gene assigned.
- H2O + Acetyl-CoA + tetrahydrodipicolinate ⇌ CoA + L-2-Acetamido-6-oxopimelate in the cytosol. Acetyl-CoA:L-2,3,4,5-tetrahydrodipicolinate N2-acetyltransferase (EC 2.3.1.89), no gene assigned.
- H2O + N-acetyl-LL-2,6-diaminopimelate → Acetate + LL-2,6-Diaminopimelate in the cytosol. N6-Acetyl-LL-2,6-diaminoheptanedioate amidohydrolase (EC 3.5.1.47), no gene assigned.
- LL-2,6-Diaminopimelate ⇌ meso-2,6-Diaminopimelate in the cytosol. LL-2,6-Diaminoheptanedioate 2-epimerase (EC 5.1.1.7), no gene assigned.
- H+ + meso-2,6-Diaminopimelate → CO2 + L-Lysine in the cytosol. meso-2,6-Diaminoheptanedioate carboxy-lyase (EC 4.1.1.20), no gene assigned.
- NADH + 2-Oxoglutarate + L-Lysine + H+ → H2O + NAD + Saccharopine in the cytosol. N6-(L-1,3-Dicarboxypropyl)-L-lysine:NAD+ oxidoreductase (EC 1.5.1.7), no gene assigned.
- H2O + NADP + meso-2,6-Diaminopimelate ⇌ NADPH + NH3 + H+ + L-2-Amino-6-oxopimelate in the cytosol. meso-2,6-diaminoheptanedioate:NADP+ oxidoreductase (deaminating) (EC 1.4.1.16), no gene assigned.
- ATP + meso-2,6-Diaminopimelate + UDP-N-acetylmuramoyl-L-alanyl-D-glutamate → ADP + Phosphate + H+ + UDP-N-acetylmuramoyl-L-alanyl-D-gamma-glutamyl-meso-2-6-diaminopimelate in the cytosol. UDP-N-acetylmuramoyl-L-alanyl-D-glutamate:meso-2,6- (EC 6.3.2.13), no gene assigned.
- ATP + Ala-Ala + UDP-N-acetylmuramoyl-L-alanyl-D-gamma-glutamyl-meso-2-6-diaminopimelate → ADP + Phosphate + H+ + UDP-N-acetylmuramoyl-L-alanyl-D-glutamyl-6-carboxy-L-lysyl-D-alanyl- D-alanine in the cytosol. UDP-N-acetylmuramoyl-L-alanyl-D-glutamyl-meso-2,6- (EC 6.3.2.10, 6.3.2.15), no gene assigned.
- 2-Oxoglutarate + LL-2,6-Diaminopimelate → H2O + L-Glutamate + H+ + tetrahydrodipicolinate in the cytosol. LL-2,6-diaminoheptanedioate:2-oxoglutarate aminotransferase (EC 2.6.1.83), no gene assigned.
- NAD + tetrahydrodipicolinate ⇌ NADH + H+ + Dihydrodipicolinate in the cytosol. 2,3,4,5-Tetrahydrodipicolinate:NAD+ oxidoreductase (EC 1.3.1.26), no gene assigned.
- NADP + tetrahydrodipicolinate ⇌ NADPH + H+ + Dihydrodipicolinate in the cytosol. 2,3,4,5-Tetrahydrodipicolinate:NADP+ oxidoreductase (EC 1.3.1.26), no gene assigned.